A KEGG organism pathway
Organism: Schistosoma mansoni (Eukaryotes > Animals > other Protostomes > Flatworms)
Derived from the reference map by orthology, which does not show that the pathway is active here.

## Reactions
  Phosphatidylcholine <=> Arachidonate. Phosphatidylcholine + H2O <=> 1-Acyl-sn-glycero-3-phosphocholine + Arachidonate (R01317, EC 3.1.1.4). Catalysed by calcium-independent phospholipase A2: Smp_133290.
  Prostaglandin H2 <=> Prostaglandin E2 (R02265, EC 5.3.99.3). Catalysed by cytosolic prostaglandin-E synthase: Smp_072900.1.
  Prostaglandin E2 => Prostaglandin F2alpha. Prostaglandin F2alpha + NADP+ <=> Prostaglandin E2 + NADPH + H+ (R02581, EC 1.1.1.184, 1.1.1.189). Catalysed by carbonyl reductase 1: Smp_033540, Smp_033530.1, Smp_140270.
  Prostaglandin H2 <=> Prostaglandin D2 (R02266, EC 5.3.99.2). Catalysed by prostaglandin-H2 D-isomerase / glutathione transferase: Smp_054160.
  Prostaglandin H2 => Prostaglandin F2alpha. Thioredoxin + Prostaglandin H2 <=> Thioredoxin disulfide + Prostaglandin F2alpha (R09506, EC 1.11.1.20). Catalysed by prostamide/prostaglandin F2alpha synthase: Smp_194940.
  15(S)-HPETE => (15S)-15-Hydroxy-5,8,11-cis-13-trans-eicosatetraenoate. 2 Glutathione + 15(S)-HPETE <=> Glutathione disulfide + (15S)-15-Hydroxy-5,8,11-cis-13-trans-eicosatetraenoate + H2O (R07035, EC 1.11.1.12). Catalysed by phospholipid-hydroperoxide glutathione peroxidase: Smp_058700, Smp_124360, Smp_058690.
  Leukotriene A4 => Leukotriene B4. Leukotriene A4 + H2O <=> Leukotriene B4 (R03057, EC 3.3.2.6). Catalysed by leukotriene-A4 hydrolase: Smp_007550.
  5(S)-HPETE => 5(S)-HETE. 2 Glutathione + 5(S)-HPETE <=> Glutathione disulfide + 5(S)-HETE + H2O (R07034, EC 1.11.1.12). Catalysed by phospholipid-hydroperoxide glutathione peroxidase: Smp_058700, Smp_124360, Smp_058690.
  12(S)-HPETE => 12(S)-HETE. 2 Glutathione + 12(S)-HPETE <=> Glutathione disulfide + 12(S)-HETE + H2O (R13043, EC 1.11.1.12). Catalysed by phospholipid-hydroperoxide glutathione peroxidase: Smp_058700, Smp_124360, Smp_058690.

The pathway described above: Arachidonic acid metabolism - Schistosoma mansoni
KEGG pathway smm00590
Class: Metabolism > Lipid metabolism
